Metabolic network seed_Seed272947_1 of Rickettsia prowazekii (strain Madrid E): one group of reactions.

- superoxide:superoxide oxidoreductase (rxn00206): 2 superoxide + 2 H(+) => H2O2 + O2 [cytoplasm]. Genes: peg.512

Group: Oxidoreductases: acting on superoxide as acceptor (EC 1.15)
